EMBL GEMs Terribacillus aidingensis MP602: Glycerolipid metabolism
Organism: Terribacillus aidingensis MP602
3 reactions and 6 genes.
The model file names no subsystems; reactions are grouped by the subsystem or pathway that their identifiers have in BiGG, VMH, KEGG or MetaCyc, so a group may be only a fragment of its pathway.

1. Alcohol dehydrogenase  glycerol  NADP, EC 1.1.1.72
   D-Glyceraldehyde + H+ + Nicotinamide adenine dinucleotide phosphate - reduced -> Glycerol + Nicotinamide adenine dinucleotide phosphate  (cytosol)
   Genes: WP_038561072.1 or WP_038563568.1

2. Dihydroxyacetone kinase, EC 2.7.1.29
   ATP + Dihydroxyacetone -> ADP + Dihydroxyacetone phosphate + H+  (cytosol)
   Genes: WP_038558903.1 or WP_038564719.1

3. D-Glyceraldehyde dehydrogenase, EC 1.2.1.3
   D-Glyceraldehyde + H2O + Nicotinamide adenine dinucleotide -> (R)-Glycerate + 2 H+ + Nicotinamide adenine dinucleotide - reduced  (cytosol)
   Genes: WP_038558625.1 or WP_038563577.1